Pathway: Homologous recombination - Bradyrhizobium commune
KEGG pathway bcou03440
Organism: Bradyrhizobium commune (Prokaryotes > Bacteria > Alphaproteobacteria > Bradyrhizobium)
Projected from a reference pathway through KEGG orthologs, so not all of it need apply to this organism.
Class: Genetic Information Processing > Replication and repair

## Genes
recJ (IC761_19440): single-stranded-DNA-specific exonuclease RecJ [K07462; EC 3.1.-.-]
IC761_17500: single-stranded DNA-binding protein [K03111]
recF (IC761_00020): DNA replication/repair protein RecF [K03629]
recO (IC761_15995): DNA repair protein RecO [K03584]
recR (IC761_04100): recombination protein RecR [K06187]
recA (IC761_12840): recombinase RecA [K03553]
polA (IC761_03975): DNA polymerase I [K02335; EC 2.7.7.7]
ruvA (IC761_05755): Holliday junction branch migration protein RuvA [K03550]
ruvB (IC761_05765): Holliday junction branch migration DNA helicase RuvB [K03551; EC 5.6.2.4]
ruvC (IC761_05750): crossover junction endodeoxyribonuclease RuvC [K01159; EC 3.1.21.10]
recG (IC761_17850): ATP-dependent DNA helicase RecG [K03655; EC 5.6.2.4]
dnaE (IC761_16805): DNA polymerase III subunit alpha [K02337; EC 2.7.7.7]
IC761_00010: DNA polymerase III subunit beta [K02338; EC 2.7.7.7]
IC761_04090: DNA polymerase III subunit gamma/tau [K02343; EC 2.7.7.7]
IC761_01045: DNA polymerase III subunit delta [K02340; EC 2.7.7.7]
IC761_18265: DNA polymerase III subunit delta' [K02341; EC 2.7.7.7]
dnaQ (IC761_00990): DNA polymerase III subunit epsilon [K02342; EC 2.7.7.7]
IC761_20715: DNA polymerase III subunit chi [K02339; EC 2.7.7.7]
IC761_01955: primosomal protein N' [K04066; EC 5.6.2.4]
